1,4-dihydroxy-2-naphthoate biosynthesis in Falsochrobactrum shanghaiense

Class: Quinol/quinone metabolism. Proteins placed by automatic annotation (unreviewed entries).

Other members. Genes: menC (DKP76_12535, A0A316J792)
